MapMan bin: Protein homeostasis > proteolysis > metallopeptidase activities > M3-class metalloprotease
Species: Acer truncatum
Database: MapMan bin assignment (PLAZA 5.0)
Identifier: 19.4.5.1
Parent bin: Protein homeostasis > proteolysis > metallopeptidase activities

Genes assigned to this bin (8):
- Atru.chr1.666
- Atru.chr3.1174
- Atru.chr3.1159
- Atru.chr3.1158
- Atru.chr3.1176
- Atru.chr1.671
- Atru.chr11.2222
- Atru.BG.281.p
